EMBL GEMs Herminiimonas arsenicoxydans: Glyoxylate Metabolism
Organism: Herminiimonas arsenicoxydans
3 reactions and 2 genes.
The model file names no subsystems; reactions are grouped by the subsystem or pathway that their identifiers have in BiGG, VMH, KEGG or MetaCyc, so a group may be only a fragment of its pathway.

- 2 Glyoxylate + H+ => 2-Hydroxy-3-oxopropanoate + CO2 in the cytosol. Glyoxalate carboligase (EC 4.1.1.47), encoded by WP_011869902.1.
- Glyoxylate + H+ + NADH => Glycolate + NAD+ in the cytosol. Glycolate dehydrogenase (NAD) (EC 1.1.1.79), encoded by WP_011872574.1.
- Glyoxylate + H+ + NADPH => Glycolate + NADP+ in the cytosol. Glycolate dehydrogenase (NADP) (EC 1.1.1.79), encoded by WP_011872574.1.

Genes: WP_011869902.1, WP_011872574.1